Organism: Bos taurus

Receptors in cell-cell communication lists:
- PLAUR (Urokinase plasminogen activator surface receptor): listed by ConnectomeDB2025; inferred from the human pair; PMID 12195704

Ligand: MMP12